DTTP biosynthesis in Paeniglutamicibacter cryotolerans

Class: Pyrimidine metabolism. Proteins placed by automatic annotation (unreviewed entries).

Member: thymidylate synthase (EC 2.1.1.45). Genes: thyA (E9229_000210, A0A839QD08)
  dUMP + (6R)-5,10-methylene-5,6,7,8-tetrahydrofolate = 7,8-dihydrofolate + dTMP [RHEA:12104]
